Regulon: orange1.1g020653m.g targets
Species: Citrus sinensis
Database: PlantRegMap
Method: promoter scan with the factor's binding motif, no further support

Genes with the motif in their promoter (101):
orange1.1g001174m.g, orange1.1g004294m.g, orange1.1g004999m.g, orange1.1g006398m.g, orange1.1g006426m.g, orange1.1g006692m.g, orange1.1g006828m.g, orange1.1g007512m.g, orange1.1g008377m.g, orange1.1g008401m.g, orange1.1g008649m.g, orange1.1g009744m.g, orange1.1g011105m.g, orange1.1g011230m.g, orange1.1g012022m.g, orange1.1g012104m.g, orange1.1g012303m.g, orange1.1g013178m.g, orange1.1g013515m.g, orange1.1g013999m.g, orange1.1g014689m.g, orange1.1g015072m.g, orange1.1g016702m.g, orange1.1g017145m.g, orange1.1g017523m.g,
orange1.1g017767m.g, orange1.1g018042m.g, orange1.1g018172m.g, orange1.1g018948m.g, orange1.1g019278m.g, orange1.1g019288m.g, orange1.1g019630m.g, orange1.1g019699m.g, orange1.1g020180m.g, orange1.1g022802m.g, orange1.1g023295m.g, orange1.1g023850m.g, orange1.1g024915m.g, orange1.1g025006m.g, orange1.1g025016m.g, orange1.1g026205m.g, orange1.1g027778m.g, orange1.1g028370m.g, orange1.1g029900m.g, orange1.1g030560m.g, orange1.1g030717m.g, orange1.1g031657m.g, orange1.1g031679m.g, orange1.1g032027m.g, orange1.1g032409m.g,
orange1.1g033412m.g, orange1.1g033721m.g, orange1.1g034099m.g, orange1.1g034883m.g, orange1.1g034964m.g, orange1.1g035594m.g, orange1.1g035899m.g, orange1.1g036121m.g, orange1.1g036437m.g, orange1.1g038076m.g, orange1.1g038444m.g, orange1.1g038807m.g, orange1.1g038843m.g, orange1.1g039019m.g, orange1.1g039144m.g, orange1.1g039375m.g, orange1.1g039554m.g, orange1.1g039565m.g, orange1.1g039708m.g, orange1.1g039920m.g, orange1.1g040725m.g, orange1.1g040821m.g, orange1.1g040851m.g, orange1.1g040960m.g, orange1.1g040984m.g,
orange1.1g041833m.g, orange1.1g042118m.g, orange1.1g042868m.g, orange1.1g042898m.g, orange1.1g042963m.g, orange1.1g043170m.g, orange1.1g043363m.g, orange1.1g043403m.g, orange1.1g044385m.g, orange1.1g044786m.g, orange1.1g045237m.g, orange1.1g045350m.g, orange1.1g045624m.g, orange1.1g045882m.g, orange1.1g046012m.g, orange1.1g046083m.g, orange1.1g046459m.g, orange1.1g046640m.g, orange1.1g046644m.g, orange1.1g046981m.g, orange1.1g047541m.g, orange1.1g048344m.g, orange1.1g048431m.g, orange1.1g048437m.g, orange1.1g048705m.g,
orange1.1g048740m.g
